A KEGG organism pathway
Organism: Leisingera methylohalidivorans (Prokaryotes > Bacteria > Alphaproteobacteria > Leisingera)
Derived from the reference map by orthology, which does not show that the pathway is active here.
Only part of this genome's gene assignments is listed here.

Genes
- METH_10160: NAD-dependent DNA ligase LigA [K01972; EC 6.5.1.2]
- METH_11810: replicative DNA helicase [K02314; EC 5.6.2.3]
- METH_13105: DNA primase [K02316; EC 2.7.7.101]
- METH_18835: DNA polymerase [K02335; EC 2.7.7.7]
- METH_04025: DNA polymerase III subunit alpha [K02337; EC 2.7.7.7]
- METH_19100: DNA polymerase III subunit beta [K02338; EC 2.7.7.7]
- METH_10680: DNA polymerase III subunit chi [K02339; EC 2.7.7.7]
- METH_19260: DNA polymerase III subunit delta [K02340; EC 2.7.7.7]
- METH_13350: DNA polymerase III subunit delta' [K02341; EC 2.7.7.7]
- METH_07680: 3'-5' exonuclease [K02342; EC 2.7.7.7]
- METH_08735: transcriptional regulator [K02342; EC 2.7.7.7]
- METH_20145: DNA polymerase III subunit epsilon [K02342; EC 2.7.7.7]
- METH_02575: DNA polymerase III subunit gamma/tau [K02343; EC 2.7.7.7]
- METH_00705: ribonuclease H [K03469; EC 3.1.26.4]
- METH_19365: ribonuclease HII [K03470; EC 3.1.26.4]

This pathway is DNA replication - Leisingera methylohalidivorans.
KEGG pathway lmd03030
Class: Genetic Information Processing > Replication and repair
